MapMan bin: Lipid metabolism > fatty acid biosynthesis > acetyl-CoA carboxylation > monomeric acetyl-CoA carboxylase
Species: Spirodela polyrhiza
Database: MapMan bin assignment (PLAZA 5.0)
Identifier: 5.1.3.1
Parent bin: Lipid metabolism > fatty acid biosynthesis > acetyl-CoA carboxylation

Genes assigned to this bin (1):
- Spipo15G0009000
